Methylglyoxal degradation in Linderina pennispora

Class: Secondary metabolite metabolism. Proteins placed by automatic annotation (unreviewed entries).

Sub-pathway: (R)-lactate from methylglyoxal
Step 1 of 2: lactoylglutathione lyase (EC 4.4.1.5). Genes: DL89DRAFT_291509 (A0A1Y1WFP4)
  (R)-S-lactoylglutathione = methylglyoxal + glutathione [RHEA:19069]
Step 2 of 2: hydroxyacylglutathione hydrolase (EC 3.1.2.6). Genes: DL89DRAFT_292508 (A0A1Y1WBM9)
  an S-(2-hydroxyacyl)glutathione + H2O = a 2-hydroxy carboxylate + glutathione + H(+) [RHEA:21864]
